Organism: Homo sapiens
Evidence: text mining, prediction, high-throughput screens or automatic expansion of pathway diagrams; not curated as such by hand

Text-mined or predicted regulation:
Transcription factors without a cited paper, each regulates transcription of [this gene product]: E2F1, ETS1, GATA3, SPI1, STAT1, TAL1, TFAP2C [PAZAR, DoRothEA confidence D]; E2F2, MYC [RegNetwork, TRED, DoRothEA confidence D]; EBF1, NFKB1 [ENCODE-proximal]; FOS, GATA2 [ENCODE-proximal, PAZAR, DoRothEA confidence D]; HOXA9, NFKB2, TERF1 [ReMap, DoRothEA confidence D]

Target: ARL6IP5
Identifier: O75915
Protein name: PRA1 family protein 3